A KEGG organism pathway
Organism: Saxibacter everestensis (Prokaryotes > Bacteria > Actinomycetota > Saxibacter)
Derived from the reference map by orthology, which does not show that the pathway is active here.

[Reactions]
- L-Asparaginyl-tRNA(Asn) => L-Aspartyl-tRNA(Asn). L-Asparaginyl-tRNA(Asn) + L-Glutamate + Orthophosphate + ADP <=> L-Aspartyl-tRNA(Asn) + L-Glutamine + ATP + H2O (R04212, EC 6.3.5.6). Catalysed by aspartyl-tRNA(Asn)/glutamyl-tRNA(Gln) amidotransferase subunit A: gatA (LWF01_04220), LWF01_11680, LWF01_14840, LWF01_15485, LWF01_16520; aspartyl-tRNA(Asn)/glutamyl-tRNA(Gln) amidotransferase subunit B: gatB (LWF01_04225); aspartyl-tRNA(Asn)/glutamyl-tRNA(Gln) amidotransferase subunit C: gatC (LWF01_04215).
- Glutaminyl-tRNA => L-Glutamyl-tRNA(Gln). Glutaminyl-tRNA + L-Glutamate + Orthophosphate + ADP <=> L-Glutamyl-tRNA(Gln) + L-Glutamine + ATP + H2O (R03905, EC 6.3.5.7). Catalysed by aspartyl-tRNA(Asn)/glutamyl-tRNA(Gln) amidotransferase subunit A: gatA, LWF01_11680, LWF01_14840, LWF01_15485, LWF01_16520; aspartyl-tRNA(Asn)/glutamyl-tRNA(Gln) amidotransferase subunit B: gatB; aspartyl-tRNA(Asn)/glutamyl-tRNA(Gln) amidotransferase subunit C: gatC.
- L-Glutamate => L-Glutamyl-tRNA(Glu). tRNA(Glu) + L-Glutamate + ATP <=> L-Glutamyl-tRNA(Glu) + Diphosphate + AMP (R05578, EC 6.1.1.17). Catalysed by glutamyl-tRNA synthetase: gltX (LWF01_04495).

[Other genes on the map]
- LWF01_02650: tRNA-Ala [K14218]
- LWF01_09545: tRNA-Ala [K14218]
- LWF01_09560: tRNA-Ala [K14218]
- LWF01_17035: tRNA-Ala [K14218]
- LWF01_02580: tRNA-Arg [K14219]
- LWF01_09930: tRNA-Arg [K14219]
- LWF01_10130: tRNA-Arg [K14219]
- LWF01_13965: tRNA-Arg [K14219]
- LWF01_06370: tRNA-Asn [K14220]
- LWF01_01390: tRNA-Asp [K14221]
- LWF01_08895: tRNA-Cys [K14222]
- LWF01_04505: tRNA-Gln [K14223]
- LWF01_11615: tRNA-Gln [K14223]
- LWF01_01395: tRNA-Glu [K14224]
- LWF01_04510: tRNA-Glu [K14224]
- LWF01_08900: tRNA-Gly [K14225]
- LWF01_09725: tRNA-Gly [K14225]
- LWF01_18195: tRNA-Gly [K14225]
- LWF01_04015: tRNA-His [K14226]
- LWF01_17045: tRNA-Ile [K14227]
- LWF01_03970: tRNA-Leu [K14228]
- LWF01_07930: tRNA-Leu [K14228]
- LWF01_08470: tRNA-Leu [K14228]
- LWF01_11530: tRNA-Leu [K14228]
- LWF01_16885: tRNA-Leu [K14228]
- LWF01_01615: tRNA-Lys [K14229]
- LWF01_04010: tRNA-Lys [K14229]
- LWF01_06570: tRNA-Ile [K14230]
- LWF01_10240: tRNA-Met [K14230]
- LWF01_12515: tRNA-Met [K14230]
- LWF01_01385: tRNA-Phe [K14231]
- LWF01_05520: tRNA-Pro [K14232]
- LWF01_09720: tRNA-Pro [K14232]
- LWF01_13355: tRNA-Pro [K14232]
- LWF01_13410: tRNA-Ser [K14233]
- LWF01_13635: tRNA-Ser [K14233]
- LWF01_13985: tRNA-Ser [K14233]
- LWF01_14065: tRNA-Ser [K14233]
- LWF01_02055: tRNA-Thr [K14234]
- LWF01_12520: tRNA-Thr [K14234]
- LWF01_13115: tRNA-Thr [K14234]
- LWF01_12485: tRNA-Trp [K14235]
- LWF01_12535: tRNA-Tyr [K14236]
- LWF01_06735: tRNA-Val [K14237]
- LWF01_08890: tRNA-Val [K14237]
- LWF01_08910: tRNA-Val [K14237]

Name of this pathway: Aminoacyl-tRNA biosynthesis - Saxibacter everestensis
KEGG pathway sevr00970
Class: Genetic Information Processing > Translation
